Organism: Setaria viridis
Source: MapMan bin assignment (PLAZA 5.0)

Genes assigned to this bin (8):
- LOC117843094 (CRIB domain-containing protein RIC10)
- LOC117862624 (CRIB domain-containing protein RIC10)
- LOC117852904 (CRIB domain-containing protein RIC10)
- LOC117841494 (uncharacterized LOC117841494)
- LOC117860670 (uncharacterized LOC117860670)
- LOC140220172 (uncharacterized LOC140220172)
- LOC117837388 (CRIB domain-containing protein RIC4)
- LOC117855037 (CRIB domain-containing protein RIC4)

MapMan bin: Multi-process regulation > Rop-GTPase regulatory system > ROP GTPase effector activities > GTPase effector (RIC)
Identifier: 27.4.5.2
Parent bin: Multi-process regulation > Rop-GTPase regulatory system > ROP GTPase effector activities
